Aromatic Compounds Degradation, B Ketoadipate pathway in Pseudoalteromonas espejiana ATCC 29659
Subsystem of EMBL GEMs Pseudoalteromonas espejiana ATCC 29659, a genome-scale metabolic model of Pseudoalteromonas espejiana ATCC 29659. It holds 5 reactions and 2 genes.
The model file names no subsystems; reactions are grouped by the subsystem or pathway that their identifiers have in BiGG, VMH, KEGG or MetaCyc, so a group may be only a fragment of its pathway.

- O2 + 3,4-Dihydroxybenzoate -> 2 H+ + Cis,cis-Butadiene-1,2,4-tricarboxylate in the cytosol. Protocatechuate 3 4 dioxygenase (EC 1.13.11.3), no gene assigned.
- H+ + Cis,cis-Butadiene-1,2,4-tricarboxylate -> 4-Carboxymuconolactone in the cytosol. MUCCY kt (EC 5.5.1.2), no gene assigned.
- H+ + 4-Carboxymuconolactone -> CO2 + 5-Oxo-4,5-dihydrofuran-2-acetate in the cytosol. 4CMLCL kt (EC 4.1.1.44), no gene assigned.
- H2O + 5-Oxo-4,5-dihydrofuran-2-acetate -> H+ + 3-Oxoadipate in the cytosol. 3-oxoadipate enol-lactone hydrolase (EC 3.1.1.24), encoded by WP_089348553.1 or WP_089349066.1.
- Succinyl-CoA + 3-Oxoadipate -> 3-Oxoadipyl-CoA + Succinate in the cytosol. 3-oxoadipate CoA-transferase (EC 2.8.3.6), no gene assigned.